Metabolic network rhea_MYCS2 of Mycolicibacterium smegmatis (strain ATCC 700084 / mc(2)155) (Mycobacterium smegmatis): one group of reactions.

- haloalkane dehalogenase: a halide anion + a primary alcohol <=> 1-haloalkane + H2O [generic compartment 1]. Genes: MSMEG_6837

Group: Hydrolases: acting on halide bonds (EC 3.8)
